Pathway: Biosynthesis of siderophore group nonribosomal peptides - Eleftheria terrae
KEGG pathway etb01053
Organism: Eleftheria terrae (Prokaryotes > Bacteria > Betaproteobacteria > Eleftheria)
Derived from the reference map by orthology, which does not show that the pathway is active here.
Class: Metabolism > Metabolism of terpenoids and polyketides

Reactions
- Chorismate <=> Isochorismate (R01717, EC 5.4.4.2). Catalysed by isochorismate synthase: N7L95_25980.
- Isochorismate => (2S,3S)-2,3-Dihydro-2,3-dihydroxybenzoate. Isochorismate + H2O <=> (2S,3S)-2,3-Dihydro-2,3-dihydroxybenzoate + Pyruvate (R03037, EC 3.3.2.1). Catalysed by bifunctional isochorismate lyase / aryl carrier protein: N7L95_25990.
- (2S,3S)-2,3-Dihydro-2,3-dihydroxybenzoate => 2,3-Dihydroxybenzoate. (2S,3S)-2,3-Dihydro-2,3-dihydroxybenzoate + NAD+ <=> 2,3-Dihydroxybenzoate + NADH + H+ (R01505, EC 1.3.1.28). Catalysed by 2,3-dihydro-2,3-dihydroxybenzoate dehydrogenase: N7L95_26005.
- 2,3-Dihydroxybenzoate => Enterochelin. 6 ATP + 3 2,3-Dihydroxybenzoate + 3 L-Serine <=> Enterochelin + 6 AMP + 6 Diphosphate (R07644, EC 6.3.2.14). Catalysed by bifunctional isochorismate lyase / aryl carrier protein: N7L95_25990; 2,3-dihydroxybenzoate---[aryl-carrier protein] ligase: N7L95_25985.

Compounds on the reference map, across all species
2,3-Dihydroxybenzoate; Chorismate; Salicylate; Isochorismate; (2S,3S)-2,3-Dihydro-2,3-dihydroxybenzoate; Enterochelin; Vibriobactin; Pyochelin; Yersiniabactin; Mycobactin S; Corynebactin; Myxochelin A; Myxochelin B

Related pathways
- Phenylalanine, tyrosine and tryptophan biosynthesis
